Sopen05g003720 targets
Solanum pennellii, PlantRegMap

Method: promoter scan with the factor's binding motif, no further support

Genes with the motif in their promoter (255):
Sopen00g009400, Sopen00g012910, Sopen01g001210, Sopen01g001240, Sopen01g003180, Sopen01g003700, Sopen01g006010, Sopen01g006510, Sopen01g006530, Sopen01g007710, Sopen01g016560, Sopen01g018130, Sopen01g018810, Sopen01g021280, Sopen01g022310, Sopen01g025830, Sopen01g026220, Sopen01g026790, Sopen01g029410, Sopen01g029790, Sopen01g029800, Sopen01g031120, Sopen01g032180, Sopen01g032390, Sopen01g032500,
Sopen01g033670, Sopen01g039790, Sopen01g039850, Sopen01g040340, Sopen01g040740, Sopen01g042820, Sopen01g042970, Sopen01g043220, Sopen01g043510, Sopen01g044520, Sopen01g045890, Sopen01g048380, Sopen01g049490, Sopen01g054260, Sopen02g009310, Sopen02g010560, Sopen02g014350, Sopen02g015130, Sopen02g019140, Sopen02g020890, Sopen02g023730, Sopen02g023860, Sopen02g024200, Sopen02g024400, Sopen02g028610,
Sopen02g028620, Sopen02g029800, Sopen02g029820, Sopen02g030790, Sopen02g031140, Sopen02g033860, Sopen02g034490, Sopen02g034560, Sopen02g035520, Sopen02g037360, Sopen02g038330, Sopen03g002430, Sopen03g002880, Sopen03g005610, Sopen03g009450, Sopen03g010200, Sopen03g013110, Sopen03g015850, Sopen03g016320, Sopen03g017790, Sopen03g022570, Sopen03g026520, Sopen03g027780, Sopen03g027900, Sopen03g028060,
Sopen03g028620, Sopen03g028720, Sopen03g029530, Sopen03g034110, Sopen03g035470, Sopen03g036960, Sopen03g037040, Sopen03g038480, Sopen03g038990, Sopen03g041650, Sopen04g001930, Sopen04g002480, Sopen04g007590, Sopen04g011160, Sopen04g015670, Sopen04g020180, Sopen04g020650, Sopen04g026870, Sopen04g029680, Sopen04g031200, Sopen04g031670, Sopen04g032860, Sopen04g033760, Sopen05g002300, Sopen05g002520,
Sopen05g003110, Sopen05g003910, Sopen05g005630, Sopen05g005920, Sopen05g006630, Sopen05g008510, Sopen05g009070, Sopen05g009290, Sopen05g013920, Sopen05g017610, Sopen05g029380, Sopen05g029680, Sopen05g030410, Sopen05g030530, Sopen05g031030, Sopen05g031680, Sopen05g032470, Sopen05g033460, Sopen05g034370, Sopen05g034890, Sopen06g001540, Sopen06g003010, Sopen06g003050, Sopen06g003280, Sopen06g011430,
Sopen06g014210, Sopen06g015140, Sopen06g016060, Sopen06g019660, Sopen06g019980, Sopen06g021560, Sopen06g021830, Sopen06g023070, Sopen06g024000, Sopen06g026720, Sopen06g026730, Sopen06g032160, Sopen06g032260, Sopen06g033170, Sopen06g034820, Sopen07g001850, Sopen07g002220, Sopen07g002750, Sopen07g003810, Sopen07g005000, Sopen07g005080, Sopen07g008320, Sopen07g012990, Sopen07g015670, Sopen07g016640,
Sopen07g019850, Sopen07g021270, Sopen07g022060, Sopen07g022730, Sopen07g024560, Sopen07g030320, Sopen07g031660, Sopen07g033120, Sopen08g001750, Sopen08g003550, Sopen08g004980, Sopen08g005430, Sopen08g005440, Sopen08g006270, Sopen08g006410, Sopen08g011340, Sopen08g011520, Sopen08g015970, Sopen08g018180, Sopen08g021640, Sopen08g021770, Sopen08g022560, Sopen08g022630, Sopen08g022810, Sopen08g022820,
Sopen08g023410, Sopen08g026770, Sopen08g027920, Sopen08g030650, Sopen09g002860, Sopen09g003330, Sopen09g004560, Sopen09g005350, Sopen09g005550, Sopen09g007020, Sopen09g009670, Sopen09g016530, Sopen09g018340, Sopen09g021000, Sopen09g021510, Sopen09g026050, Sopen09g029860, Sopen09g030090, Sopen09g030140, Sopen09g032730, Sopen09g033700, Sopen09g034160, Sopen09g034720, Sopen10g001290, Sopen10g001440,
Sopen10g001570, Sopen10g005320, Sopen10g005890, Sopen10g011920, Sopen10g013800, Sopen10g020990, Sopen10g022080, Sopen10g024850, Sopen10g029620, Sopen10g030420, Sopen10g031250, Sopen10g032590, Sopen10g033370, Sopen10g034110, Sopen10g034480, Sopen10g035560, Sopen11g001890, Sopen11g003040, Sopen11g004710, Sopen11g007570, Sopen11g011320, Sopen11g011890, Sopen11g015750, Sopen11g016140, Sopen11g016620,
Sopen11g022070, Sopen11g024800, Sopen11g024900, Sopen11g024940, Sopen11g027180, Sopen11g027370, Sopen11g028250, Sopen11g028560, Sopen11g030680, Sopen12g001090, Sopen12g002320, Sopen12g003020, Sopen12g003320, Sopen12g005280, Sopen12g007380, Sopen12g012380, Sopen12g013990, Sopen12g017590, Sopen12g018130, Sopen12g021390, Sopen12g022130, Sopen12g024230, Sopen12g025580, Sopen12g027650, Sopen12g028560,
Sopen12g030320, Sopen12g030720, Sopen12g032670, Sopen12g034140, Sopen12g034150
